# Chromatin organisation > post-translational histone modification > histone deacetylation > HD2 histone deacetylase

Organism: Lupinus albus
Source: MapMan bin assignment (PLAZA 5.0)

Genes assigned to this bin (4):
- Lalb_Chr20g0112191
- Lalb_Chr03g0027901
- Lalb_Chr22g0350621
- Lalb_Chr14g0374221

Identifier: 12.3.2.2
Parent bin: Chromatin organisation > post-translational histone modification > histone deacetylation
